# TXNDC17
Organism: Homo sapiens
Evidence: text mining, prediction, high-throughput screens or automatic expansion of pathway diagrams; not curated as such by hand
Identifier: Q9BRA2
Protein name: Thioredoxin domain-containing protein 17

Text-mined or predicted regulation:
Transcription factors without a cited paper, each regulates transcription of TXNDC17: CEBPA [PAZAR, DoRothEA confidence D]; E2F4 [ARACNe-GTEx, PAZAR, DoRothEA confidence D]; ELK1, ELK4 [ReMap, DoRothEA confidence D]; RFX2 [HOCOMOCO, ReMap, DoRothEA confidence C]